Organism: Angiostrongylus costaricensis. Proteins placed by automatic annotation (unreviewed entries).

Member: carnitine O-palmitoyltransferase (EC 2.3.1.21). Genes: ACOC_LOCUS8485 (A0A158PJ93)
  (R)-carnitine + hexadecanoyl-CoA = O-hexadecanoyl-(R)-carnitine + CoA [RHEA:12661]
Member: enoyl-CoA hydratase (EC 4.2.1.17); 3-hydroxyacyl-CoA dehydrogenase (EC 1.1.1.35); long-chain-3-hydroxyacyl-CoA dehydrogenase (EC 1.1.1.211). Genes: ACOC_LOCUS9489 (A0A158PK18)
  a (3S)-3-hydroxyacyl-CoA = a (2E)-enoyl-CoA + H2O [RHEA:16105]
  a (3S)-3-hydroxyacyl-CoA + NAD(+) = a 3-oxoacyl-CoA + NADH + H(+) [RHEA:22432]
  a 4-saturated-(3S)-3-hydroxyacyl-CoA = a (3E)-enoyl-CoA + H2O [RHEA:20724]
  (3S)-hydroxyhexadecanoyl-CoA + NAD(+) = 3-oxohexadecanoyl-CoA + NADH + H(+) [RHEA:31159]
  (3S)-hydroxydecanoyl-CoA + NAD(+) = 3-oxodecanoyl-CoA + NADH + H(+) [RHEA:31187]
  (3S)-hydroxyoctanoyl-CoA + NAD(+) = 3-oxooctanoyl-CoA + NADH + H(+) [RHEA:31195]
  (3S)-hydroxyhexadecanoyl-CoA = (2E)-hexadecenoyl-CoA + H2O [RHEA:31163]
  (3S)-hydroxyoctanoyl-CoA = (2E)-octenoyl-CoA + H2O [RHEA:31199]
  (3S)-hydroxytetradecanoyl-CoA + NAD(+) = 3-oxotetradecanoyl-CoA + NADH + H(+) [RHEA:31167]
  (3S)-3-hydroxydodecanoyl-CoA + NAD(+) = 3-oxododecanoyl-CoA + NADH + H(+) [RHEA:31179]
  (3S)-3-hydroxydodecanoyl-CoA = (2E)-dodecenoyl-CoA + H2O [RHEA:31075]
  1'-[1,2-di-(9Z,12Z-octadecadienoyl)-sn-glycero-3-phospho]-3'-[1-(9Z,12Z-octadecadienoyl)-sn-glycero-3-phospho]-glycerol + hexadecanoyl-CoA = 1'-[1,2-di-(9Z,12Z-octadecadienoyl)-sn-glycero-3-phospho]-3'-[1-(9Z,12Z-octadecadienoyl)-2-hexadecanoyl-sn-glycero-3-phospho]-glycerol + CoA [RHEA:43680]
  1'-[1,2-di-(9Z,12Z-octadecadienoyl)-sn-glycero-3-phospho]-3'-[1-(9Z,12Z-octadecadienoyl)-sn-glycero-3-phospho]-glycerol + (9Z,12Z)-octadecadienoyl-CoA = 1',3'-bis-[1,2-di-(9Z,12Z-octadecadienoyl)-sn-glycero-3-phospho]-glycerol + CoA [RHEA:43672]
  a long-chain (3S)-3-hydroxy fatty acyl-CoA + NAD(+) = a long-chain 3-oxo-fatty acyl-CoA + NADH + H(+) [RHEA:52656]
  1'-[1,2-di-(9Z,12Z-octadecadienoyl)-sn-glycero-3-phospho]-3'-[1-(9Z,12Z-octadecadienoyl)-sn-glycero-3-phospho]-glycerol + (9Z)-octadecenoyl-CoA = 1'-[1,2-di-(9Z,12Z-octadecadienoyl)-sn-glycero-3-phospho]-3'-[1-(9Z,12Z-octadecadienoyl)-2-(9Z-octadecenoyl)-sn-glycero-3-phospho]-glycerol + CoA [RHEA:43676]
Member. Genes: ACOC_LOCUS6124 (A0A0R3PMJ5), ACOC_LOCUS10169 (A0A0R3PVS9)
  4,8-dimethylnonanoyl-CoA + (R)-carnitine = O-4,8-dimethylnonanoyl-(R)-carnitine + CoA [RHEA:44860]
Member. Genes: ACOC_LOCUS2139 (A0A0R3PDT1)
  (3E,5Z)-octadienoyl-CoA = (2E,4E)-octadienoyl-CoA [RHEA:45244]
  (3E,5Z,8Z,11Z,14Z)-eicosapentaenoyl-CoA = (2E,4E,8Z,11Z,14Z)-eicosapentaenoyl-CoA [RHEA:45224]

Pathway: fatty acid beta-oxidation (lipid metabolism) in Angiostrongylus costaricensis.
